Organism: Zea mays ver5

Inferred computationally, by protein orthology, from the curated rice pathway; names of forms and residue numbers follow that pathway's proteins.

Steps, following the curated links (steps without a link are placed after those that make their inputs):

Reaction 1: genistein+dimethylallyl-PP->lupiwighteone+diphosphate
Reaction: genistein + DMAPP -> lupiwighteone + PPi
Location: cytosol
Where:
  DMAPP = prenyl diphosphate
Next: step 2, step 3

Reaction 2: genistein+dimethylallyl-PP->isowighteone+diphosphate
Reaction: genistein + DMAPP -> isowighteone + PPi
Location: cytosol
Next: step 3

Reaction 3: genistein+dimethylallyl-PP->wighteone+diphosphate
Reaction: genistein + DMAPP -> wighteone + PPi
Location: cytosol

Reaction 4: 2'-hydroxygenistein+dimethylallyl-PP->luteone+diphosphate
Reaction: 2'-hydroxygenistein + DMAPP -> luteone + PPi
Location: cytosol

Reaction 5: 2'-hydroxygenistein+dimethylallyl-PP->phaseoluteone+diphosphate
Reaction: 2'-hydroxygenistein + DMAPP -> phaseoluteone + PPi
Location: cytosol

Name of the pathway: Wighteone and luteone biosynthesis
Plant Reactome R-ZMY-1119472; GO: flavonoid phytoalexin biosynthetic process (GO:0009716)

Part of: Secondary metabolism